RIOK1 and RIOK2 in EGFR- and PI3K-mediated tumorigenesis
Organism: Pan troglodytes. WikiPathways WP3873.
This pathway was inferred from Homo sapiens pathway WP3873.gpml (WP3873_r127936) with a 100.0% conversion rate.
Classified as: glioblastoma; cancer; altered stress response pathway; altered phosphatidylinositol 3-kinase-Akt signaling pathway; cancer pathway

This pathway is based on figure 7 from Read et al. When over-expressed the RIOK1 and RIOK2 proteins signal downstream of Akt to induce tumorigensis. RIOK2 also regulates signaling upstream of AKT through stimulation of the mTORC2 complex (indicated by red interactions). In the absence of RIOK1 and RIOK2 (indicated by blue interactions) the p53-dependent ribosomal stress checkpoint via RPL1 is induced.

Steps of the pathway (the order is not curated; it follows the arrows of the diagram):
1. PIK3CA -> AKT1 (inhibited by PTEN)
2. EGFR -> (AKT1, AKT2, AKT3)
3. (AKT1, AKT2, AKT3) -> RIOK1:RIOK2 complex
4. (AKT1, AKT2, AKT3) -| FOXO3
5. RIOK1:RIOK2 complex -> MTOR:RICTOR:MLST8:MAPKAP1 complex
6. RIOK1:RIOK2 complex -> RPL11
7. RIOK1:RIOK2 complex -> Tumorigenesis
8. MTOR:RICTOR:MLST8:MAPKAP1 complex -> AKT1
9. RPL11 -> TP53
10. TP53 -> [Apoptosis]
11. FOXO3 -| Chemosensitivity ([Cell Cycle Arrest], [Apoptosis])

Gene products (15): PTEN, RIOK1, PIK3CA, AKT1, RPL11, FOXO3, RIOK2, EGFR, MTOR, TP53, AKT2, AKT3, RICTOR, MLST8, MAPKAP1

Linked pathways: Cell Cycle Arrest; Apoptosis
Diagram labels: L11 Ribosomal Stress Response
Notes on components:
- AKT1: AKT Not Specified
- AKT2: AKT Not Specified
- AKT3: AKT Not Specified
References:
- Read RD et al. (2013) A kinome-wide RNAi screen in Drosophila Glia reveals that the RIO kinases mediate cell proliferation and survival through TORC2-Akt signaling in glioblastoma. PLoS Genet. PMID 23459592